MapMan bin: Protein modification > phosphorylation > protein tyrosine phosphatase (PTP) superfamily > classical PTP phosphatase
Species: Beta vulgaris subsp. vulgaris
Database: MapMan bin assignment (MapMan store resource 534)
Identifier: 18.4.24.1
Parent bin: Protein modification > phosphorylation > protein tyrosine phosphatase (PTP) superfamily

Genes assigned to this bin (2):
- bv1_000680_rqfn
- bv1_000690_hitc
